# Propanoate metabolism - Borrelia turcica
KEGG pathway btur00640
Organism: Borrelia turcica (Prokaryotes > Bacteria > Spirochaetota > Borrelia)
Derived from the reference map by orthology, which does not show that the pathway is active here.
Class: Metabolism > Carbohydrate metabolism

[Reactions]
  Propanoyl phosphate <=> Propanoyl-CoA. Propanoyl-CoA + Orthophosphate <=> Propanoyl phosphate + CoA (R00921, EC 2.3.1.8). Catalysed by phosphate acetyltransferase: pta (DB313_03075).
  Propanoate <=> Propanoyl phosphate. ATP + Propanoate <=> ADP + Propanoyl phosphate (R01353, EC 2.7.2.1). Catalysed by acetate kinase: DB313_03260.
  2-Hydroxybutanoic acid <=> 2-Oxobutanoate. 2-Hydroxybutanoic acid + NAD+ <=> 2-Oxobutanoate + NADH + H+ (R01000, EC 1.1.1.27). Catalysed by L-lactate dehydrogenase: DB313_00440.
